# Multi-process regulation > phosphoinositide signalling > inositol phosphate homeostasis > inositol hexakisphosphate metabolism > phytase activities > PAP-type phytase *(PHY1)

Organism: Solanum tuberosum
Source: MapMan bin assignment (Mercator4 v7, UniTato)

Genes assigned to this bin (1):
- Soltu.DM.09G028970

Identifier: 27.6.1.3.5.1
Parent bin: Multi-process regulation > phosphoinositide signalling > inositol phosphate homeostasis > inositol hexakisphosphate metabolism > phytase activities
